Organism: Marchantia polymorpha
Source: MapMan bin assignment (MapMan store resource 538)

Genes assigned to this bin (2):
- mapoly0030s0036
- mapoly0030s0137

MapMan bin: Protein translocation > chloroplast > inner envelope TIC translocation system > redox regulon complex > component Tic55
Identifier: 23.1.3.5.2
Parent bin: Protein translocation > chloroplast > inner envelope TIC translocation system > redox regulon complex
